A KEGG organism pathway
Organism: Pelosinus fermentans (Prokaryotes > Bacteria > other Bacillota > Pelosinus)
Genes are placed on KEGG's reference pathway by orthology. The organism may not use every step.

Reaction sequence 1
1. beta-D-Glucose 6-phosphate => D-Glucono-1,5-lactone 6-phosphate. beta-D-Glucose 6-phosphate + NADP+ <=> D-Glucono-1,5-lactone 6-phosphate + NADPH + H+ (R02736, EC 1.1.1.363, 1.1.1.49). Catalysed by glucose-6-phosphate 1-dehydrogenase: JBW_03499. Alternatively: beta-D-Glucose 6-phosphate + NAD+ <=> D-Glucono-1,5-lactone 6-phosphate + NADH + H+ (R10907, EC 1.1.1.363). Catalysed by glucose-6-phosphate 1-dehydrogenase: JBW_03499.
2. D-Glucono-1,5-lactone 6-phosphate => 6-Phospho-D-gluconate. D-Glucono-1,5-lactone 6-phosphate + H2O <=> 6-Phospho-D-gluconate (R02035, EC 3.1.1.31). Catalysed by 6-phosphogluconolactonase: JBW_03498.
3. 6-Phospho-D-gluconate => D-Ribulose 5-phosphate. 6-Phospho-D-gluconate + NADP+ <=> D-Ribulose 5-phosphate + CO2 + NADPH + H+ (R01528, EC 1.1.1.44). Catalysed by 6-phosphogluconate dehydrogenase: JBW_00040. Alternatively: 6-Phospho-D-gluconate + NAD+ <=> D-Ribulose 5-phosphate + CO2 + NADH + H+ (R10221, EC 1.1.1.343). Catalysed by 6-phosphogluconate dehydrogenase: JBW_00040.
4. D-Ribulose 5-phosphate <=> D-Xylulose 5-phosphate (R01529, EC 5.1.3.1). Catalysed by ribulose-phosphate 3-epimerase: JBW_02089, JBW_03333.
5. From the product of step 3: D-Ribulose 5-phosphate <=> D-Ribose 5-phosphate. D-Ribose 5-phosphate <=> D-Ribulose 5-phosphate (R01056, EC 5.3.1.6). Catalysed by ribose 5-phosphate isomerase B: JBW_00538, JBW_00980, JBW_03331.
6. D-Ribose 5-phosphate + D-Xylulose 5-phosphate <=> Sedoheptulose 7-phosphate + D-Glyceraldehyde 3-phosphate. Sedoheptulose 7-phosphate + D-Glyceraldehyde 3-phosphate <=> D-Ribose 5-phosphate + D-Xylulose 5-phosphate (R01641, EC 2.2.1.1). Catalysed by transketolase: JBW_02795, JBW_00984, JBW_00985, JBW_02611, JBW_00766, JBW_00767, JBW_03329, JBW_03330.
7. Sedoheptulose 7-phosphate + D-Glyceraldehyde 3-phosphate <=> D-Erythrose 4-phosphate + D-Fructose 6-phosphate (R08575, EC 2.2.1.2). Catalysed by transaldolase: JBW_00983.
8. D-Erythrose 4-phosphate + D-Xylulose 5-phosphate <=> D-Fructose 6-phosphate + D-Glyceraldehyde 3-phosphate. D-Fructose 6-phosphate + D-Glyceraldehyde 3-phosphate <=> D-Erythrose 4-phosphate + D-Xylulose 5-phosphate (R01067, EC 2.2.1.1). Catalysed by transketolase: JBW_02795, JBW_00984, JBW_00985, JBW_02611, JBW_00766, JBW_00767, JBW_03329, JBW_03330.
9. D-Fructose 6-phosphate <=> alpha-D-Glucose 6-phosphate. alpha-D-Glucose 6-phosphate <=> D-Fructose 6-phosphate (R13199, EC 5.3.1.9). Catalysed by glucose-6-phosphate isomerase: JBW_00697.
10. alpha-D-Glucose 6-phosphate <=> beta-D-Glucose 6-phosphate (R02739, EC 5.3.1.9). Catalysed by glucose-6-phosphate isomerase: JBW_00697.

Reaction sequence 2
1. D-Ribulose 5-phosphate + Formaldehyde <=> D-arabino-Hex-3-ulose 6-phosphate (R05338, EC 4.1.2.43). Catalysed by 3-hexulose-6-phosphate synthase: JBW_00828.
2. D-arabino-Hex-3-ulose 6-phosphate <=> D-Fructose 6-phosphate (R05339, EC 5.3.1.27). Catalysed by 6-phospho-3-hexuloisomerase: JBW_00829.
3. D-Fructose 6-phosphate => D-Fructose 1,6-bisphosphate. ATP + D-Fructose 6-phosphate <=> ADP + D-Fructose 1,6-bisphosphate (R00756, EC 2.7.1.11). Catalysed by 6-phosphofructokinase 1: JBW_03140, JBW_02610, JBW_03328, JBW_03341; ATP-dependent phosphofructokinase / diphosphate-dependent phosphofructokinase: JBW_04070, JBW_03250, JBW_03901, JBW_03474.
4. D-Fructose 1,6-bisphosphate <=> D-Glyceraldehyde 3-phosphate. D-Fructose 1,6-bisphosphate <=> Glycerone phosphate + D-Glyceraldehyde 3-phosphate (R01068, EC 4.1.2.13). Catalysed by fructose-bisphosphate aldolase, class II: JBW_04347, JBW_04348, JBW_01413, JBW_02867, JBW_03136, JBW_00099, JBW_02515.

Further reactions
2-Dehydro-3-deoxy-6-phospho-D-gluconate <=> D-Glyceraldehyde 3-phosphate + Pyruvate (R05605, EC 4.1.2.14). Catalysed by 2-dehydro-3-deoxyphosphogluconate aldolase / (4S)-4-hydroxy-2-oxoglutarate aldolase: JBW_00262, JBW_03161, JBW_03183, JBW_04005, JBW_04256; 2-dehydro-3-deoxy-phosphogluconate aldolase: JBW_01375.
D-Ribose 5-phosphate <=> 5-Phospho-alpha-D-ribose 1-diphosphate. ATP + D-Ribose 5-phosphate <=> AMP + 5-Phospho-alpha-D-ribose 1-diphosphate (R01049, EC 2.7.6.1). Catalysed by ribose-phosphate pyrophosphokinase: JBW_00523.
2-Dehydro-3-deoxy-D-gluconate => 2-Dehydro-3-deoxy-6-phospho-D-gluconate. ATP + 2-Dehydro-3-deoxy-D-gluconate <=> ADP + 2-Dehydro-3-deoxy-6-phospho-D-gluconate (R01541, EC 2.7.1.45). Catalysed by 2-dehydro-3-deoxygluconokinase: JBW_01006, JBW_00261, JBW_01063.
D-Fructose 6-phosphate <=> D-Fructose 1,6-bisphosphate. Diphosphate + D-Fructose 6-phosphate <=> Orthophosphate + D-Fructose 1,6-bisphosphate (R00764, EC 2.7.1.90). Catalysed by ATP-dependent phosphofructokinase / diphosphate-dependent phosphofructokinase: JBW_04070, JBW_03250, JBW_03901, JBW_03474.
D-Fructose 1,6-bisphosphate => D-Fructose 6-phosphate. D-Fructose 1,6-bisphosphate + H2O <=> D-Fructose 6-phosphate + Orthophosphate (R00762, EC 3.1.3.11). Catalysed by fructose-1,6-bisphosphatase II: JBW_04097.
alpha-D-Glucose 6-phosphate <=> beta-D-Fructose 6-phosphate (R02740, EC 5.3.1.9). Catalysed by glucose-6-phosphate isomerase: JBW_00697.
D-Gluconic acid => 6-Phospho-D-gluconate. ATP + D-Gluconic acid <=> ADP + 6-Phospho-D-gluconate (R01737, EC 2.7.1.12). Catalysed by gluconokinase: JBW_04506, JBW_00547.
D-Ribose <=> D-Ribose 5-phosphate. ATP + D-Ribose <=> ADP + D-Ribose 5-phosphate (R01051, EC 2.7.1.15). Catalysed by ribokinase: JBW_03011.
alpha-D-Ribose 1-phosphate <=> D-Ribose 5-phosphate (R01057, EC 5.4.2.2, 5.4.2.7). Catalysed by phosphoglucomutase: JBW_04249; phosphopentomutase: JBW_02555; phosphomannomutase / phosphoglucomutase: JBW_04424.
2-Deoxy-D-ribose 1-phosphate <=> 2-Deoxy-D-ribose 5-phosphate (R02749, EC 5.4.2.7). Catalysed by phosphopentomutase: JBW_02555.
2-Deoxy-D-ribose 5-phosphate <=> D-Glyceraldehyde 3-phosphate. 2-Deoxy-D-ribose 5-phosphate <=> D-Glyceraldehyde 3-phosphate + Acetaldehyde (R01066, EC 4.1.2.4). Catalysed by deoxyribose-phosphate aldolase: JBW_04427, JBW_00975, JBW_03334.
Deoxyribose <=> 2-Deoxy-D-ribose 5-phosphate. 2-Deoxy-D-ribose 5-phosphate + ADP <=> Deoxyribose + ATP (R02750, EC 2.7.1.15). Catalysed by ribokinase: JBW_03011.
2-Amino-2-deoxy-D-gluconate => D-Glucosaminate-6-phosphate. 2-Amino-2-deoxy-D-gluconate + Protein N(pi)-phospho-L-histidine <=> D-Glucosaminate-6-phosphate + Protein histidine (R10407, EC 2.7.1.203). Catalysed by D-glucosaminate PTS system EIIA component: JBW_03182; D-glucosaminate PTS system EIIB component: JBW_03181, JBW_04324; D-glucosaminate PTS system EIIC component: JBW_04323; D-glucosaminate PTS system EIID component: JBW_03179.
D-Glucosaminate-6-phosphate => 2-Dehydro-3-deoxy-6-phospho-D-gluconate. D-Glucosaminate-6-phosphate <=> 2-Dehydro-3-deoxy-6-phospho-D-gluconate + Ammonia (R10408, EC 4.3.1.29). Catalysed by D-glucosaminate-6-phosphate ammonia-lyase: JBW_01374.

Name of this pathway: Pentose phosphate pathway - Pelosinus fermentans
KEGG pathway pft00030
Class: Metabolism > Carbohydrate metabolism

Modules complete in this genome
Glucuronate degradation, glucuronate => pyruvate + glyceraldehyde-3P (M00061)
Formaldehyde assimilation, ribulose monophosphate pathway (M00345)
Pentose phosphate pathway (Pentose phosphate cycle) (M00004)
PRPP biosynthesis, ribose-5P => PRPP (M00005)
Pentose phosphate pathway, oxidative phase, glucose-6P => ribulose-5P (M00006)
Pentose phosphate pathway, non-oxidative phase, fructose-6P => ribose-5P (M00007)
Galacturonate degradation, bacteria, galacturonate => pyruvate + glyceraldehyde-3P (M00631)
